Tetrahydrobiopterin biosynthesis in Tricholaema leucomelas

Class: Cofactor biosynthesis. Proteins placed by automatic annotation (unreviewed entries).

Other members. Genes: Pts (TRILEU_R09952, A0A852J7K5)
